5-phospho-alpha-D-ribose 1-diphosphate biosynthesis in Papilio machaon

Class: Metabolic intermediate biosynthesis. Proteins placed by automatic annotation (unreviewed entries).

Sub-pathway: 5-phospho-alpha-D-ribose 1-diphosphate from D-ribose 5-phosphate (route I)
Step 1 of 1: ribose-phosphate diphosphokinase (EC 2.7.6.1). Genes: RR48_01460 (A0A0N0PEY1)
  D-ribose 5-phosphate + ATP = 5-phospho-alpha-D-ribose 1-diphosphate + AMP + H(+) [RHEA:15609]

Not placed at a step:
Other members. Genes: RR48_09712 (A0A194RE93)
